Organism: Comamonas aquatica DA1877. Proteins placed by automatic annotation (unreviewed entries).

Member: anhydro-N-acetylmuramic acid kinase (EC 2.7.1.170). Genes: anmK (AX13_15640, A0A014NMK1)
  1,6-anhydro-N-acetyl-beta-muramate + ATP + H2O = N-acetyl-D-muramate 6-phosphate + ADP + H(+) [RHEA:24952]

Pathway: 1,6-anhydro-N-acetylmuramate degradation (amino-sugar metabolism) in Comamonas aquatica DA1877.
